# Phenylalanine, tyrosine and tryptophan biosynthesis - Perca fluviatilis (European perch)
KEGG pathway pflt00400
Organism: Perca fluviatilis (European perch) (Eukaryotes > Animals > Fishes > other Teleostei)
Genes are placed on KEGG's reference pathway by orthology. The organism may not use every step.
Only part of this genome's gene assignments is listed here.
Class: Metabolism > Amino acid metabolism

Reactions:
  Phenylpyruvate <=> L-Phenylalanine. L-Phenylalanine + 2-Oxoglutarate <=> Phenylpyruvate + L-Glutamate (R00694, EC 2.6.1.1, 2.6.1.5). Catalysed by tyrosine aminotransferase: tat (120564441); aspartate aminotransferase, mitochondrial: 120556085.
  3-(4-Hydroxyphenyl)pyruvate <=> L-Tyrosine. L-Tyrosine + 2-Oxoglutarate <=> 3-(4-Hydroxyphenyl)pyruvate + L-Glutamate (R00734, EC 2.6.1.1, 2.6.1.5). Catalysed by tyrosine aminotransferase: tat; aspartate aminotransferase, mitochondrial: 120556085.
  L-Phenylalanine => Phenylpyruvate. L-Phenylalanine + H2O + Oxygen <=> Phenylpyruvate + Ammonia + Hydrogen peroxide (R00689, EC 1.4.3.2). Catalysed by L-amino-acid oxidase: il4i1 (120554194).
  L-Tyrosine => 3-(4-Hydroxyphenyl)pyruvate. L-Tyrosine + H2O + Oxygen <=> 3-(4-Hydroxyphenyl)pyruvate + Ammonia + Hydrogen peroxide (R00729, EC 1.4.3.2). Catalysed by L-amino-acid oxidase: il4i1.
